# Fam234b
Organism: Mus musculus (translated from human by orthology)
Evidence: text mining, prediction, high-throughput screens or automatic expansion of pathway diagrams; not curated as such by hand
Identifier: Q8BYI8
Protein name: Protein FAM234B

Text-mined or predicted regulation:
- Transcription factors without a cited paper, each regulates transcription of Fam234b: Cebpa, Hnf4a [HOCOMOCO, JASPAR, PAZAR, DoRothEA confidence C]; Ctcf, Ets1, Foxa1, Gata2, Gata3, Runx1, Tfap2c [PAZAR, DoRothEA confidence D]